Glycerophospholipid metabolism in Thermoanaerobaculum aquaticum

Class: Membrane lipid metabolism. Proteins placed by automatic annotation (unreviewed entries).

Member: glycerol-3-phosphate dehydrogenase [NAD(P)(+)] (EC 1.1.1.94); glycerol-3-phosphate dehydrogenase (NAD(+)) (EC 1.1.1.8). Genes: gpsA (EG19_11950, A0A062Y226)
  sn-glycerol 3-phosphate + NAD(+) = dihydroxyacetone phosphate + NADH + H(+) [RHEA:11092]
  sn-glycerol 3-phosphate + NADP(+) = dihydroxyacetone phosphate + NADPH + H(+) [RHEA:11096]
